Acetyl-CoA biosynthesis in Kosakonia quasisacchari

Class: Metabolic intermediate biosynthesis. Proteins placed by automatic annotation (unreviewed entries).

Sub-pathway: acetyl-CoA from acetate
Step 1 of 2: acetate kinase (EC 2.7.2.1). Genes: ackA (E0L21_03545, A0A4R0HVF1)
  acetate + ATP = acetyl phosphate + ADP [RHEA:11352]
Step 2 of 2: phosphate acetyltransferase (EC 2.3.1.8). Genes: E0L21_03540 (A0A4R0HU19)
  acetyl-CoA + phosphate = acetyl phosphate + CoA [RHEA:19521]
